Menaquinone biosynthesis in Cellulomonas rhizosphaerae

Class: Quinol/quinone metabolism. Proteins placed by automatic annotation (unreviewed entries).

Sub-pathway: menaquinol from 1,4-dihydroxy-2-naphthoate
Step 1 of 2: 1,4-dihydroxy-2-naphthoate polyprenyltransferase (EC 2.5.1.74). Genes: menA (D1825_05080, A0A413RP58)
  an all-trans-polyprenyl diphosphate + 1,4-dihydroxy-2-naphthoate + H(+) = a 2-demethylmenaquinol + CO2 + diphosphate [RHEA:26478]
Step 2 of 2: demethylmenaquinone methyltransferase (EC 2.1.1.163). Genes: menG (D1825_03720, A0A413RPN7)
  a 2-demethylmenaquinol + S-adenosyl-L-methionine = a menaquinol + S-adenosyl-L-homocysteine + H(+) [RHEA:42640]

Not placed at a step:
Member: o-succinylbenzoate synthase (EC 4.2.1.113). Genes: menC (D1825_05045, A0A413RP66)
  (1R,6R)-6-hydroxy-2-succinyl-cyclohexa-2,4-diene-1-carboxylate = 2-succinylbenzoate + H2O [RHEA:10196]
Member: 2-succinyl-5-enolpyruvyl-6-hydroxy-3-cyclohexene-1-carboxylic-acid synthase (EC 2.2.1.9). Genes: menD (D1825_05040, A0A413RNZ7)
  isochorismate + 2-oxoglutarate + H(+) = 5-enolpyruvoyl-6-hydroxy-2-succinyl-cyclohex-3-ene-1-carboxylate + CO2 [RHEA:25593]
Member: 1,4-dihydroxy-2-naphthoyl-CoA synthase (EC 4.1.3.36). Genes: menB (D1825_05060, A0A413RP56)
  2-succinylbenzoyl-CoA + H(+) = 1,4-dihydroxy-2-naphthoyl-CoA + H2O [RHEA:26562]
